Pyridoxal 5'-phosphate salvage in Arenimonas malthae CC-JY-1

Class: Cofactor metabolism. Proteins placed by automatic annotation (unreviewed entries).

Sub-pathway: pyridoxal 5'-phosphate from pyridoxine 5'-phosphate
Step 1 of 1: pyridoxal 5'-phosphate synthase (EC 1.4.3.5). Genes: pdxH (N790_07775, A0A091BTI8)
  pyridoxine 5'-phosphate + O2 = pyridoxal 5'-phosphate + H2O2 [RHEA:15149]
  pyridoxamine 5'-phosphate + O2 + H2O = pyridoxal 5'-phosphate + H2O2 + NH4(+) [RHEA:15817]
